beta-Alanine metabolism - Neisseria weaveri
KEGG pathway nwe00410
Organism: Neisseria weaveri (Prokaryotes > Bacteria > Betaproteobacteria > Neisseria)
Derived from the reference map by orthology, which does not show that the pathway is active here.
Class: Metabolism > Metabolism of other amino acids

[Reactions]
  beta-Alanine => Pantothenate. ATP + (R)-Pantoate + beta-Alanine <=> AMP + Diphosphate + Pantothenate (R02473, EC 6.3.2.1). Catalysed by pantoate--beta-alanine ligase: panC (SAMEA3174300_0919).
  L-Aspartate => beta-Alanine. L-Aspartate <=> beta-Alanine + CO2 (R00489, EC 4.1.1.11). Catalysed by aspartate 1-decarboxylase: panD (SAMEA3174300_0577).
  3-Aminopropanal => beta-Alanine. 3-Aminopropanal + NAD+ + H2O <=> beta-Alanine + NADH + H+ (R00904, EC 1.2.1.3). Catalysed by aldehyde dehydrogenase (NAD+): aldA_1 (SAMEA3174300_1081).
  Spermidine => 1,3-Diaminopropane + 4-Aminobutyraldehyde. Spermidine + Oxygen + H2O <=> 1,3-Diaminopropane + 4-Aminobutyraldehyde + Hydrogen peroxide (R01914, EC 1.5.99.6). Catalysed by spermidine dehydrogenase: SAMEA3174300_1695.
  4-Aminobutyraldehyde => 4-Aminobutanoate. 4-Aminobutyraldehyde + NAD+ + H2O <=> 4-Aminobutanoate + NADH + H+ (R02549, EC 1.2.1.3). Catalysed by aldehyde dehydrogenase (NAD+): aldA_1.
